Propanoyl-CoA Degradation (PW499467)

Organism: Butyricimonas virosa DSM 23226
Category: Metabolic
Propagated by homology from PW002057

Compounds and other labels in the diagram:
Adenosine diphosphate; Adenosine triphosphate; Adenosylcobalamin; Carbon dioxide; Hydrogen carbonate; Hydrogen Ion; Phosphate; Propionic acid; Propionyl-CoA; R-Methylmalonyl-CoA; S-Methylmalonyl-CoA; Succinic acid; Succinyl-CoA

Description:
The degradation of propanoyl-CoA starts with propanoyl-CoA undergoing a decarboxylase reaction by reacting with hydrogen carbonate and ATP resulting in the release of a phosphate, an ADP, a hydrogen ion and an S-methylmalonyl-CoA. This compound in turn reacts through an epimerase reaction resulting in the release of a R-methylmalonyl-CoA. This compound in turn can undergo a reversible reaction through a methylmalonyl-CoA mutase resulting in the release of a succinyl-CoA. This compound can be converted back to R-methylmalonyl-CoA through a methylmalonyl-CoA mutase. Methylmalonyl-CoA can then be converted into propanoyl-CoA through a methylmalonyl CoA decarboxylase . This compound in turn reacts with a succinate through a propionyl-CoA succinate CoA transferase resulting in the release of a propanoate and a succinyl-CoA.